D-xylose degradation in Diutina rugosa

Class: Carbohydrate metabolism. Proteins placed by automatic annotation (unreviewed entries).

Member: D-xylose reductase (NADPH) (EC 1.1.1.431); D-xylose reductase [NAD(P)H] (EC 1.1.1.307); D-xylose reductase (NADH) (EC 1.1.1.430). Genes: DIURU_004804 (A0A642UFA2)
  xylitol + NADP(+) = D-xylose + NADPH + H(+) [RHEA:27445]
  xylitol + NAD(+) = D-xylose + NADH + H(+) [RHEA:27441]
